IMP biosynthesis via salvage pathway in Pseudoscardovia suis

Class: Purine metabolism. Proteins placed by automatic annotation (unreviewed entries).

Sub-pathway: IMP from hypoxanthine
Step 1 of 1: hypoxanthine phosphoribosyltransferase (EC 2.4.2.8). Genes: PSSU_1084 (A0A261EWD0)
  GMP + diphosphate = guanine + 5-phospho-alpha-D-ribose 1-diphosphate [RHEA:25424]
  IMP + diphosphate = hypoxanthine + 5-phospho-alpha-D-ribose 1-diphosphate [RHEA:17973]
